Organism: Musa acuminata

Inferred computationally, by protein orthology, from the curated rice pathway; names of forms and residue numbers follow that pathway's proteins.

Steps in order:

Reaction 1: 9-cis-epoxycarotenoid dioxygenase
9'-cis-neoxanthin [plastid] + O2 [plastid] => C25-allenic-apo-aldehyde [plastid] + xanthoxin [cytosol]
Catalysed by: Homologues of 9-cis-epoxycarotenoid dioxygenase (LOC_Os03g44380) [plastid], 9-cis-epoxycarotenoid dioxygenase activity (EC 1.13.11.51)
Where:
  C25-allenic-apo-aldehyde = (3S,5R,6R)-3,5-dihydroxy-6,7-didehydro-5,6-dihydro-12'-apo-beta-caroten-12'-al
  xanthoxin = 2-cis,4-trans-xanthoxin
  Homologues of 9-cis-epoxycarotenoid dioxygenase (LOC_Os03g44380) = any of Ma05_g02500, Ma04_g29400, Ma04_g38030, Ma06_g32880, Ma07_g01260, Ma02_g14780
Followed by: step 2

Reaction 2: Xanthoxin dehydrogenase
NAD+ + xanthoxin => H+ + NADH + abscisic aldehyde
Location: cytosol
Catalysed by: Ma04_g10140, oxidoreductase activity (EC 1)

Members (7): Ma02_g14780, Ma04_g10140, Ma04_g29400, Ma04_g38030, Ma05_g02500, Ma06_g32880, Ma07_g01260

Pathway: Abscisic acid biosynthesis
Plant Reactome R-MAC-1119374; GO: abscisic acid biosynthetic process (GO:0009688)

Parent pathway: ABA biosynthesis and mediated signaling; Abscisic acid homeostasis